Organism: Pseudomonas spelaei. Proteins placed by automatic annotation (unreviewed entries).

Sub-pathway: 3,4-dihydroxybenzoate from 3-dehydroquinate
Step 2 of 2: 3-dehydroshikimate dehydratase (EC 4.2.1.118). Genes: GNF76_19740 (A0A6I3WAC9)
  3-dehydroshikimate = 3,4-dihydroxybenzoate + H2O [RHEA:24848]

Pathway: 3,4-dihydroxybenzoate biosynthesis (aromatic compound metabolism) in Pseudomonas spelaei.
